Organism: Olsenella uli DSM 7084, genome GCF_000143845.1 (Actinomycetota); 1 of 1 orthologous groups of one pathway present.

- Eda, 2-keto-3-deoxy-6-phosphogluconate aldolase (COG0800; EC 4.1.2.14): OLSU_RS00075 (WP_013250898.1, 209 aa)

Pathway or system: Entner-Doudoroff pathway.
